Organism: Paenibacillus agaridevorans. Proteins placed by automatic annotation (unreviewed entries).

Sub-pathway: XMP from IMP
Step 1 of 1: IMP dehydrogenase (EC 1.1.1.205). Genes: guaB (PAT3040_00948, A0A2R5EIK0)
  IMP + NAD(+) + H2O = XMP + NADH + H(+) [RHEA:11708]

Pathway: XMP biosynthesis via de novo pathway (purine metabolism) in Paenibacillus agaridevorans.
